MapMan bin: RNA processing > pre-mRNA splicing > U2-type-intron-specific major spliceosome > U1 small nuclear ribonucleoprotein particle (snRNP) > protein factor (U1A)
Species: Gossypium hirsutum
Database: MapMan bin assignment (PLAZA 5.0)
Identifier: 16.2.1.1.2
Parent bin: RNA processing > pre-mRNA splicing > U2-type-intron-specific major spliceosome > U1 small nuclear ribonucleoprotein particle (snRNP)

Genes assigned to this bin (4):
- Gohir.A12G129800
- Gohir.A08G076600
- Gohir.D12G133600
- Gohir.D08G086200
